Organism: Alicyclobacillus sacchari. Proteins placed by automatic annotation (unreviewed entries).

Sub-pathway: L-serine from 3-phospho-D-glycerate
Step 1 of 3: phosphoglycerate dehydrogenase (EC 1.1.1.95); 2-oxoglutarate reductase (EC 1.1.1.399). Genes: C7445_106131 (A0A4R8LQ07)
  (2R)-3-phosphoglycerate + NAD(+) = 3-phosphooxypyruvate + NADH + H(+) [RHEA:12641]
  (R)-2-hydroxyglutarate + NAD(+) = 2-oxoglutarate + NADH + H(+) [RHEA:49612]
Step 2 of 3: phosphoserine transaminase (EC 2.6.1.52). Genes: serC (C7445_106130, A0A4R8LMV6)
  O-phospho-L-serine + 2-oxoglutarate = 3-phosphooxypyruvate + L-glutamate [RHEA:14329]
  4-(phosphooxy)-L-threonine + 2-oxoglutarate = (R)-3-hydroxy-2-oxo-4-phosphooxybutanoate + L-glutamate [RHEA:16573]

Pathway: L-serine biosynthesis (amino-acid biosynthesis) in Alicyclobacillus sacchari.
